Organism: Oryza brachyantha
Source: MapMan bin assignment (PLAZA 5.0)

Genes assigned to this bin (12):
LOC102699302, LOC102704621, LOC102704676, LOC102709539, LOC102717563, LOC102721519, LOC102722052, OB0215G10020, OB02G14750, OB03G19200, OB08G27230, OB08G30470

MapMan bin: RNA biosynthesis > transcriptional regulation > transcription factor (PLATZ)
Identifier: 15.5.41
Parent bin: RNA biosynthesis > transcriptional regulation
